Vitamin B6 metabolism in Brevibacterium linens BL2
Subsystem of AGORA2 Brevibacterium linens BL2, a genome-scale metabolic model of Brevibacterium linens BL2, version 2.01. It holds 11 reactions and 12 genes.

1. Erythronate 4-phosphate (4per) dehydrogenase, EC 1.1.1.290
   4-Phospho-D-erythronate + Nicotinamide adenine dinucleotide <-> proton + Nicotinamide adenine dinucleotide - reduced + 2-Oxo-3-hydroxy-4-phosphobutanoate  (cytosol)
   Genes: 321955.4.1216_4.peg or 321955.4.211_4.peg

2. O-Phospho-4-hydroxy-L-threonine:2-oxoglutarate aminotransferase, EC 2.6.1.52
   L-glutamate + 2-Oxo-3-hydroxy-4-phosphobutanoate <-> 2-Oxoglutarate + O-Phospho-4-hydroxy-L-threonine  (cytosol)
   Genes: 321955.4.598.peg

3. 4-Hydroxy-L-threonine synthase, EC 4.2.3.1
   Water + O-Phospho-4-hydroxy-L-threonine -> 4-Hydroxy-L-threonine + hydrogenphosphate  (cytosol)
   Genes: g.878.peg.1413

4. NAD-dependent threonine 4-phosphate dehydrogenase, EC 1.1.1.262
   Nicotinamide adenine dinucleotide + O-Phospho-4-hydroxy-L-threonine <-> 2-Amino-3-oxo-4-phosphonooxybutyrate + proton + Nicotinamide adenine dinucleotide - reduced  (cytosol)
   Genes: 321955.4.3239_7.peg

5. Pyridoxine biosynthesis glutamine amidotransferase, EC 2.4.2.-
   Glyceraldehyde 3-phosphate + L-glutamine + D-ribulose 5-phosphate(2-) -> L-glutamate + 3 Water + proton + hydrogenphosphate + Pyridoxal 5-phosphate  (cytosol)
   Genes: g.878.peg.2936 or g.878.peg.2912

6. Pyridoxamine Kinase, EC 2.7.1.35
   ATP + Pyridoxamine -> ADP + proton + Pyridoxamine 5-phosphate  (cytosol)
   Genes: g.878.peg.1333

7. Pyridoxamine 5-Phosphate Oxidase, EC 1.4.3.5
   Water + O2 + Pyridoxamine 5-phosphate -> Hydrogen peroxide + Ammonium + Pyridoxal 5-phosphate  (cytosol)
   Genes: 321955.3.peg.1354

8. Pyridoxal Kinase, EC 2.7.1.35
   ATP + Pyridoxal -> ADP + proton + Pyridoxal 5-phosphate  (cytosol)
   Genes: 321955.3.peg.1041

9. Pyridoxine Kinase, EC 2.7.1.35
   ATP + Pyridoxine -> ADP + proton + Pyridoxine 5-phosphate  (cytosol)
   Genes: g.878.peg.1333

10. Pyridoxine 5-Phosphate Oxidase, EC 1.4.3.5
   O2 + Pyridoxine 5-phosphate -> Hydrogen peroxide + Pyridoxal 5-phosphate  (cytosol)
   Genes: 321955.4.2300.peg or 321955.4.599.peg

11. pyridoxine 5-phosphate oxidase (anaerboic, EC 1.4.3.5
   Nicotinamide adenine dinucleotide + Pyridoxine 5-phosphate -> proton + Nicotinamide adenine dinucleotide - reduced + Pyridoxal 5-phosphate  (cytosol)
   Genes: 321955.3.peg.1354

Genes: g.878.peg.1413, 321955.4.598.peg, 321955.4.2300.peg, 321955.4.599.peg, 321955.3.peg.1354, 321955.4.1216_4.peg, 321955.4.211_4.peg, 321955.4.3239_7.peg, g.878.peg.2936, g.878.peg.2912, g.878.peg.1333, 321955.3.peg.1041